Organism: Candidatus Micrarchaeum A DKE, genome GCF_016806735.1 (Other_Archaea); 16 of 33 orthologous groups of one pathway present.

- RplA, Ribosomal protein L1 (COG0081): Micr_RS01225 (WP_203134848.1, 210 aa)
- RplB, Ribosomal protein L2 (COG0090): Micr_RS00395 (WP_203134697.1, 237 aa)
- RplC, Ribosomal protein L3 (COG0087): Micr_RS00380 (WP_203134694.1, 318 aa)
- RplD, Ribosomal protein L4 (COG0088): Micr_RS00385 (WP_203134695.1, 263 aa)
- RplE, Ribosomal protein L5 (COG0094): Micr_RS01305 (WP_203134864.1, 183 aa)
- RplF, Ribosomal protein L6P/L9E (COG0097): Micr_RS01320 (WP_203134867.1, 174 aa)
- RplJ, Ribosomal protein L10 (COG0244): Micr_RS01230 (WP_203134849.1, 277 aa)
- RplK, Ribosomal protein L11 (COG0080): Micr_RS03605 (WP_203134315.1, 155 aa)
- RplM, Ribosomal protein L13 (COG0102): Micr_RS05135 (WP_203134600.1, 152 aa)
- RplN, Ribosomal protein L14 (COG0093): Micr_RS01290 (WP_203134861.1, 132 aa)
- RplO, Ribosomal protein L15 (COG0200): Micr_RS04885 (WP_203134556.1, 136 aa)
- RplP, Ribosomal protein L16/L10AE (COG0197): Micr_RS04490 (WP_203134482.1, 179 aa)
- RplR, Ribosomal protein L18 (COG0256): Micr_RS01335 (WP_203134870.1, 185 aa)
- RplV, Ribosomal protein L22 (COG0091): Micr_RS00410 (WP_203134700.1, 213 aa)
- RplW, Ribosomal protein L23 (COG0089): Micr_RS00390 (WP_203134696.1, 83 aa)
- RpmD, Ribosomal protein L30/L7E (COG1841): Micr_RS04880 (WP_203134555.1, 139 aa)
Not found in this genome: RplI (COG0359), RplL (COG0222), RplQ (COG0203), RplS (COG0335), RplT (COG0292), RplU (COG0261), RplX (COG0198), RplY (COG1825), RpmA (COG0211), RpmB (COG0227), RpmC (COG0255), RpmE (COG0254), RpmF (COG0333), RpmG (COG0267), RpmH (COG0230), RpmI (COG0291), RpmJ (COG0257)

Pathway or system: Ribosome 50S subunit.
